Fatty acid beta-oxidation in Blastococcus saxobsidens DD2

Class: Lipid metabolism. Proteins placed by automatic annotation (unreviewed entries).

Member: 3-hydroxyacyl-CoA dehydrogenase (EC 1.1.1.35). Genes: fadJ (BLASA_1239, H6RWW7)
  a (3S)-3-hydroxyacyl-CoA + NAD(+) = a 3-oxoacyl-CoA + NADH + H(+) [RHEA:22432]
